# Chromatin organisation > histone chaperone activities > FACT histone chaperone complex > component SSRP

Organism: Zoysia japonica ssp. nagirizaki
Source: MapMan bin assignment (PLAZA 5.0)

Genes assigned to this bin (1):
- Zjn_sc00011.1.g06710.1.sm.mkhc

Identifier: 12.2.2.2
Parent bin: Chromatin organisation > histone chaperone activities > FACT histone chaperone complex
